Protein processing in endoplasmic reticulum - Nocardia arthritidis
KEGG pathway nah04141
Organism: Nocardia arthritidis (Prokaryotes > Bacteria > Actinomycetota > Nocardia)
The steps and any description are KEGG's general ones. This genome's genes are matched to them by orthology.
Only part of this genome's gene assignments is listed here.
Class: Genetic Information Processing > Folding, sorting and degradation

The endoplasmic reticulum (ER) is a subcellular organelle where proteins are folded with the help of lumenal chaperones. Newly synthesized peptides enter the ER via the sec61 pore and are glycosylated. Correctly folded proteins are packaged into transport vesicles that shuttle them to the Golgi complex. Misfolded proteins are retained within the ER lumen in complex with molecular chaperones. Proteins that are terminally misfolded bind to BiP and are directed toward degradation through the proteasome in a process called ER-associated degradation (ERAD). Accumulation of misfolded proteins in the ER causes ER stress and activates a signaling pathway called the unfolded protein response (UPR). In certain severe situations, however, the protective mechanisms activated by the UPR are not sufficient to restore normal ER function and cells die by apoptosis.

[Genes]
- F5544_11810: HSP90 family protein [K04079]
